L-threonine biosynthesis in Helicobacter apodemus

Class: Amino-acid biosynthesis. Proteins placed by automatic annotation (unreviewed entries).

Sub-pathway: L-threonine from L-aspartate
Step 1 of 5: aspartate kinase (EC 2.7.2.4). Genes: LS72_008525 (A0A4U8UDD5)
  L-aspartate + ATP = 4-phospho-L-aspartate + ADP [RHEA:23776]
Step 2 of 5: aspartate-semialdehyde dehydrogenase (EC 1.2.1.11). Genes: asd (LS72_006075, A0A4U8UF72)
  L-aspartate 4-semialdehyde + phosphate + NADP(+) = 4-phospho-L-aspartate + NADPH + H(+) [RHEA:24284]
Step 3 of 5: homoserine dehydrogenase (EC 1.1.1.3). Genes: LS72_006595 (A0A4U8UGQ7)
  L-homoserine + NADP(+) = L-aspartate 4-semialdehyde + NADPH + H(+) [RHEA:15761]
Step 4 of 5: homoserine kinase (EC 2.7.1.39). Genes: thrB (LS72_001795, A0A4U8UGM9)
  L-homoserine + ATP = O-phospho-L-homoserine + ADP + H(+) [RHEA:13985]
